Phenylpropanoid biosynthesis, initial reactions

Organism: Triticum aestivum
Source: Plant Reactome R-TAE-1119582; GO: coumarin biosynthetic process (GO:0009805)

Inferred computationally, by protein orthology, from the curated rice pathway; names of forms and residue numbers follow that pathway's proteins.

Part of: Secondary metabolism

Steps in order:

Reaction 1: Phenylalanine ammonia-lyase
L-Phe -> NH3 + trans-cinnamate
Takes place in: cytosol
Catalysed by: phenylalanine ammonia-lyase, phenylalanine ammonia-lyase activity (EC 4.3.1.24)
Where:
  L-Phe = L-phenylalanine zwitterion
  trans-cinnamate = trans-cinnamic acid
  phenylalanine ammonia-lyase = any of Homologues of phenylalanine ammonia-lyase (LOC_OS02G41680.1), Homologues of phenylalanine ammonia-lyase (LOC_OS04G43800.1), Homologues of phenylalanine ammonia-lyase (LOC_OS02G41630.1), Homologues of phenylalanine ammonia-lyase (LOC_OS02G41650.1)
  Homologues of phenylalanine ammonia-lyase (LOC_OS02G41680.1) = any of TraesCS6A02G222700, LOC123141544, TraesCS6B02G258600
  Homologues of phenylalanine ammonia-lyase (LOC_OS04G43800.1) = any of TraesCS1D02G039300, LOC123189878, TraesCS5B02G468400, LOC123046106, LOC123113082, LOC123187343, TraesCS2B02G020100, LOC123088069, TraesCS5B02G468300, LOC123188342, LOC123053982, LOC123189877, LOC123180007, TraesCS1A02G037700, TraesCS2B02G398100, LOC123053984, LOC123180545, TraesCS1A02G094900, LOC123189880, LOC123105200, TraesCS2A02G196700, LOC123046102, TraesCS2A02G196400, LOC123105206, TraesCS2D02G218700, TraesCS2D02G204400, LOC123046108, LOC123044475, LOC123180011, LOC123105215, LOC123044473, LOC123053986, LOC123105228, LOC123189879, LOC123053985, LOC123105222, TraesCS2B02G398300, TraesCS2D02G204700
  Homologues of phenylalanine ammonia-lyase (LOC_OS02G41630.1) = any of LOC123057580, TraesCS3B02G053900, LOC123144878, LOC123073646, LOC123073645, TraesCS3B02G027800, LOC123100813, LOC123137534, LOC542819
  Homologues of phenylalanine ammonia-lyase (LOC_OS02G41650.1) = any of LOC123137535, LOC123127715, LOC123144879
Follows, from another pathway: aromatic amino acid transferase (in Phenylalanine biosynthesis I)
Leads to: step 2

Reaction 2: Trans-cinnamate 4-monooxygenase
trans-cinnamate + O2 + NADPH + H+ -> H2O + NADP+ + 4-coumarate
Takes place in: cytosol
Catalysed by: Homologues of cytochrome P450 (LOC_OS05G25640.1), trans-cinnamate 4-monooxygenase activity (EC 1.14.14.91)
Where:
  4-coumarate = trans-4-coumaric acid
  Homologues of cytochrome P450 (LOC_OS05G25640.1) = any of LOC123099110, LOC123108467, LOC123089637, LOC123060617, LOC123069147, LOC123077675

Genes (59): LOC123044473, LOC123044475, LOC123046102, LOC123046106, LOC123046108, LOC123053982, LOC123053984, LOC123053985, LOC123053986, LOC123057580, LOC123060617, LOC123069147, LOC123073645, LOC123073646, LOC123077675, LOC123088069, LOC123089637, LOC123099110, LOC123100813, LOC123105200, LOC123105206, LOC123105215, LOC123105222, LOC123105228, LOC123108467, LOC123113082, LOC123127715, LOC123137534, LOC123137535, LOC123141544, LOC123144878, LOC123144879, LOC123180007, LOC123180011, LOC123180545, LOC123187343, LOC123188342, LOC123189877, LOC123189878, LOC123189879, LOC123189880, LOC542819, TraesCS1A02G037700, TraesCS1A02G094900, TraesCS1D02G039300, TraesCS2A02G196400, TraesCS2A02G196700, TraesCS2B02G020100, TraesCS2B02G398100, TraesCS2B02G398300, TraesCS2D02G204400, TraesCS2D02G204700, TraesCS2D02G218700, TraesCS3B02G027800, TraesCS3B02G053900, TraesCS5B02G468300, TraesCS5B02G468400, TraesCS6A02G222700, TraesCS6B02G258600